Galactose metabolism in Oceanomicrobium pacificus

Class: Carbohydrate metabolism. Proteins placed by automatic annotation (unreviewed entries).

Member: UDP-glucose 4-epimerase (EC 5.1.3.2). Genes: galE (GSH16_14280, A0A6B0TZB4)
  UDP-alpha-D-glucose = UDP-alpha-D-galactose [RHEA:22168]
